MapMan bin: Lipid metabolism > glycerolipid biosynthesis > phosphatidylcholine > choline homeostasis > choline kinase
Species: Allium sativum
Database: MapMan bin assignment (PLAZA 5.0)
Identifier: 5.2.5.5.2
Parent bin: Lipid metabolism > glycerolipid biosynthesis > phosphatidylcholine > choline homeostasis

Genes assigned to this bin (4):
Asa5G01884, Asa6G06721, Asa7G01463, Asa8G03650
